Ubiquinone and other terpenoid-quinone biosynthesis in Aspergillus fumigatus
Subsystem of Fumigatus_GEM (panAsp-GEM), a genome-scale metabolic model of Aspergillus fumigatus. It holds 6 reactions and 20 genes.
The model file names no subsystems; reactions are grouped by the subsystem or pathway that their identifiers have in BiGG, VMH, KEGG or MetaCyc, so a group may be only a fragment of its pathway.

1. NADH:menaquinone oxidoreductase, EC 1.6.5.2
   Menaquinone + NADH -> Menaquinol + NAD(+)  (mitochondrion)
   Genes: AFUA_1G02820

2. Aromatic-amino-acid:2-oxoglutarate aminotransferase, EC 2.6.1.57
   Aromatic amino acid + 2-oxoglutarate <-> Aromatic oxo acid + L-glutamate  (cytoplasm)
   Genes: AFUA_2G13630

3. Methyltransferases, EC 2.1.1.-
   2 demethylmenaquinone-8 + 6 H2O + 5 S-adenosyl-L-methionine <-> 5 Menaquinone + 5 S-adenosyl-L-homocysteine  (cytoplasm)
   Genes: AFUA_5G12100 or AFUA_3G14110 or AFUA_6G09720 or AFUA_6G09680 or AFUA_3G10140 or AFUA_4G01310 or AFUA_7G02130 or AFUA_4G13450 or AFUA_3G10710 or AFUA_4G05890 or AFUA_6G04520 or AFUA_5G06710 or AFUA_2G02750 or AFUA_1G14220 or AFUA_6G08610 or AFUA_8G00550

4. NADH:menaquinone oxidoreductase, EC 1.6.5.2
   Menaquinone + NADH -> Menaquinol + NAD(+)  (cytoplasm)
   Genes: AFUA_1G02820

5. polyisopentenylpyrolinate:4-hydroxybenzoate nonaprenyltransferase, EC 2.5.1.39
   4-hydroxybenzoate + all-trans-dodecaprenyl diphosphate -> 4-Hydroxy-3-polyprenylbenzoate + diphosphate  (mitochondrion)
   Genes: AFUA_4G05970

6. ubiquinone biosynthesis monooxygenase, EC 1.14.13.-
   4-Hydroxy-3-polyprenylbenzoate + oxygen -> 3,4-Dihydroxy-5-polyprenylbenzoate + H2O  (mitochondrion)
   Genes: AFUA_4G12930